Path2Models BMID000000141929: Metabolism of xenobiotics by cytochrome P450
Organism: Ixodes scapularis
22 reactions and 12 genes.
The model assigns no subsystems; reactions are grouped by the KEGG pathway of their KEGG reaction, so a group may be only a fragment of its pathway. Arrows are two-way because the pipeline did not curate directions.

- H(+) + bromide + S-(Formylmethyl)glutathione ⇌ glutathione + 2-Bromoacetaldehyde in the intracellular. 2-bromoacetaldehyde:glutathione S-(formylmethyl)transferase (EC 2.5.1.18), encoded by IscW_ISCW005803 or IscW_ISCW005805 or IscW_ISCW006479 or IscW_ISCW011508 or IscW_ISCW012228 or IscW_ISCW019308 or IscW_ISCW022157 or IscW_ISCW022859 or IscW_ISCW024086.
- 2 H(+) + 2 bromide + Glutathione episulfonium ion ⇌ H(+) + glutathione + 1,2-dibromoethane in the intracellular. 1,2-dibromoethane:glutathione ethylenetransferase (episulfonium-forming) (EC 2.5.1.18), encoded by IscW_ISCW005803 or IscW_ISCW005805 or IscW_ISCW006479 or IscW_ISCW011508 or IscW_ISCW012228 or IscW_ISCW019308 or IscW_ISCW022157 or IscW_ISCW022859 or IscW_ISCW024086.
- H(+) + Cl(-) + DCVG ⇌ trichloroethene + glutathione in the intracellular. trichloroethene:glutathione S-(1,2-dichlorovinyl)transferase (EC 2.5.1.18), encoded by IscW_ISCW005803 or IscW_ISCW005805 or IscW_ISCW006479 or IscW_ISCW011508 or IscW_ISCW012228 or IscW_ISCW019308 or IscW_ISCW022157 or IscW_ISCW022859 or IscW_ISCW024086.
- Bromobenzene-2,3-oxide + glutathione ⇌ 2,3-Dihydro-2-S-glutathionyl-3-hydroxy bromobenzene in the intracellular. 2,3-dihydro-2-S-glutathionyl-3-hydroxy bromobenzene glutathione-lyase (epoxide-forming) (EC 2.5.1.18), encoded by IscW_ISCW005803 or IscW_ISCW005805 or IscW_ISCW006479 or IscW_ISCW011508 or IscW_ISCW012228 or IscW_ISCW019308 or IscW_ISCW022157 or IscW_ISCW022859 or IscW_ISCW024086.
- H(+) + Cl(-) + 2-(S-Glutathionyl)acetyl chloride ⇌ glutathione + 1,1-Dichloroethylene epoxide in the intracellular. 1,1-dichloroethylene-epoxide:glutathione S-(chloroepoxyethyl)transferase [2-(S-glutathionyl)acetyl-chloride-forming] (EC 2.5.1.18), encoded by IscW_ISCW005803 or IscW_ISCW005805 or IscW_ISCW006479 or IscW_ISCW011508 or IscW_ISCW012228 or IscW_ISCW019308 or IscW_ISCW022157 or IscW_ISCW022859 or IscW_ISCW024086.
- 2,2-Dichloroacetaldehyde + glutathione ⇌ S-(2,2-Dichloro-1-hydroxy)ethyl glutathione in the intracellular. S-(2,2-dichloro-1-hydroxy)ethyl-glutathione 2,2-dichloroacetaldehyde-lyase (glutathione-forming) (EC 2.5.1.18), encoded by IscW_ISCW005803 or IscW_ISCW005805 or IscW_ISCW006479 or IscW_ISCW011508 or IscW_ISCW012228 or IscW_ISCW019308 or IscW_ISCW022157 or IscW_ISCW022859 or IscW_ISCW024086.
- H(+) + Cl(-) + S-(2-Chloroacetyl)glutathione ⇌ Chloroacetyl chloride + glutathione in the intracellular. chloroacetyl-chloride:glutathione S-chloroacetyltransferase (EC 2.5.1.18), encoded by IscW_ISCW005803 or IscW_ISCW005805 or IscW_ISCW006479 or IscW_ISCW011508 or IscW_ISCW012228 or IscW_ISCW019308 or IscW_ISCW022157 or IscW_ISCW022859 or IscW_ISCW024086.
- H(+) + Cl(-) + 2-(S-Glutathionyl)acetyl glutathione ⇌ glutathione + 2-(S-Glutathionyl)acetyl chloride in the intracellular. 2-(S-glutathionyl)acetyl-chloride:glutathione 2-(S-glutathionyl)acetyltransferase (EC 2.5.1.18), encoded by IscW_ISCW005803 or IscW_ISCW005805 or IscW_ISCW006479 or IscW_ISCW011508 or IscW_ISCW012228 or IscW_ISCW019308 or IscW_ISCW022157 or IscW_ISCW022859 or IscW_ISCW024086.
- Bromobenzene-3,4-oxide + glutathione ⇌ 3,4-Dihydro-3-hydroxy-4-S-glutathionyl bromobenzene in the intracellular. 3,4-dihydro-3-hydroxy-4-S-glutathionyl bromobenzene glutathione-lyase (epoxide-forming) (EC 2.5.1.18), encoded by IscW_ISCW005803 or IscW_ISCW005805 or IscW_ISCW006479 or IscW_ISCW011508 or IscW_ISCW012228 or IscW_ISCW019308 or IscW_ISCW022157 or IscW_ISCW022859 or IscW_ISCW024086.
- 1-Nitronaphthalene-7,8-oxide + glutathione ⇌ 1-Nitro-7-glutathionyl-8-hydroxy-7,8-dihydronaphthalene in the intracellular. 1-nitro-7-glutathionyl-8-hydroxy-7,8-dihydronaphthalene glutathione-lyase (epoxide-forming) (EC 2.5.1.18), encoded by IscW_ISCW005803 or IscW_ISCW005805 or IscW_ISCW006479 or IscW_ISCW011508 or IscW_ISCW012228 or IscW_ISCW019308 or IscW_ISCW022157 or IscW_ISCW022859 or IscW_ISCW024086.
- 1-Nitronaphthalene-7,8-oxide + glutathione ⇌ 1-Nitro-7-hydroxy-8-glutathionyl-7,8-dihydronaphthalene in the intracellular. 1-nitro-7-hydroxy-8-glutathionyl-7,8-dihydronaphthalene glutathione-lyase (epoxide-forming) (EC 2.5.1.18), encoded by IscW_ISCW005803 or IscW_ISCW005805 or IscW_ISCW006479 or IscW_ISCW011508 or IscW_ISCW012228 or IscW_ISCW019308 or IscW_ISCW022157 or IscW_ISCW022859 or IscW_ISCW024086.
- 1-Nitronaphthalene-5,6-oxide + glutathione ⇌ 1-Nitro-5-hydroxy-6-glutathionyl-5,6-dihydronaphthalene in the intracellular. 1-nitro-5-hydroxy-6-glutathionyl-5,6-dihydronaphthalene glutathione-lyase (epoxide-forming) (EC 2.5.1.18), encoded by IscW_ISCW005803 or IscW_ISCW005805 or IscW_ISCW006479 or IscW_ISCW011508 or IscW_ISCW012228 or IscW_ISCW019308 or IscW_ISCW022157 or IscW_ISCW022859 or IscW_ISCW024086.
- 1-Nitronaphthalene-5,6-oxide + glutathione ⇌ 1-Nitro-5-glutathionyl-6-hydroxy-5,6-dihydronaphthalene in the intracellular. 1-nitro-5-glutathionyl-6-hydroxy-5,6-dihydronaphthalene glutathione-lyase (epoxide-forming) (EC 2.5.1.18), encoded by IscW_ISCW005803 or IscW_ISCW005805 or IscW_ISCW006479 or IscW_ISCW011508 or IscW_ISCW012228 or IscW_ISCW019308 or IscW_ISCW022157 or IscW_ISCW022859 or IscW_ISCW024086.
- glutathione + aflatoxin B1 exo-8,9-epoxide ⇌ Aflatoxin B1exo-8,9-epoxide-GSH in the intracellular. glutathione-S-transferase (EC 2.5.1.18), encoded by IscW_ISCW005803 or IscW_ISCW005805 or IscW_ISCW006479 or IscW_ISCW011508 or IscW_ISCW012228 or IscW_ISCW019308 or IscW_ISCW022157 or IscW_ISCW022859 or IscW_ISCW024086.
- H2O + 7,8-Dihydro-7-hydroxy-8-S-glutathionyl-benzo[a]pyrene ⇌ Benzo[a]pyrene-7,8-diol + glutathione in the intracellular. 7,8-dihydro-7-hydroxy-8-S-glutathionyl-benzo[a]pyrene hydrolase (EC 2.5.1.18), encoded by IscW_ISCW005803 or IscW_ISCW005805 or IscW_ISCW006479 or IscW_ISCW011508 or IscW_ISCW012228 or IscW_ISCW019308 or IscW_ISCW022157 or IscW_ISCW022859 or IscW_ISCW024086.
- glutathione + Benzo[a]pyrene-4,5-oxide ⇌ 4,5-Dihydro-4-hydroxy-5-S-glutathionyl-benzo[a]pyrene in the intracellular. 4,5-dihydro-4-hydroxy-5-S-glutathionyl-benzo[a]pyrene glutathione-lyase (epoxide-forming) (EC 2.5.1.18), encoded by IscW_ISCW005803 or IscW_ISCW005805 or IscW_ISCW006479 or IscW_ISCW011508 or IscW_ISCW012228 or IscW_ISCW019308 or IscW_ISCW022157 or IscW_ISCW022859 or IscW_ISCW024086.
- (1S,2R)-Naphthalene 1,2-oxide + glutathione ⇌ (1S)-Hydroxy-(2S)-glutathionyl-1,2-dihydronaphthalene in the intracellular. (1S)-hydroxy-(2S)-glutathionyl-1,2-dihydronaphthalene glutathione-lyase (epoxide-forming) (EC 2.5.1.18), encoded by IscW_ISCW005803 or IscW_ISCW005805 or IscW_ISCW006479 or IscW_ISCW011508 or IscW_ISCW012228 or IscW_ISCW019308 or IscW_ISCW022157 or IscW_ISCW022859 or IscW_ISCW024086.
- (1S,2R)-Naphthalene 1,2-oxide + glutathione ⇌ (1R)-Glutathionyl-(2R)-hydroxy-1,2-dihydronaphthalene in the intracellular. (1R)-glutathionyl-(2R)-hydroxy-1,2-dihydronaphthalene glutathione-lyase (epoxide-forming) (EC 2.5.1.18), encoded by IscW_ISCW005803 or IscW_ISCW005805 or IscW_ISCW006479 or IscW_ISCW011508 or IscW_ISCW012228 or IscW_ISCW019308 or IscW_ISCW022157 or IscW_ISCW022859 or IscW_ISCW024086.
- (1R,2S)-naphthalene 1,2-oxide + glutathione ⇌ (1R)-Hydroxy-(2R)-glutathionyl-1,2-dihydronaphthalene in the intracellular. (1R)-hydroxy-(2R)-glutathionyl-1,2-dihydronaphthalene glutathione-lyase (epoxide-forming) (EC 2.5.1.18), encoded by IscW_ISCW005803 or IscW_ISCW005805 or IscW_ISCW006479 or IscW_ISCW011508 or IscW_ISCW012228 or IscW_ISCW019308 or IscW_ISCW022157 or IscW_ISCW022859 or IscW_ISCW024086.
- H2O + 2,2,2-trichloroethanol + NAD(+) ⇌ H(+) + NADH(2-) + chloral hydrate in the intracellular. trichloroethanol:NAD+ oxidoreductase (EC 1.1.1.1), encoded by IscW_ISCW022174.
- H(+) + NADPH + naphthalene-1,2-diol ⇌ (1R,2S)-1,2-dihydronaphthalene-1,2-diol + NADP(+) in the intracellular. 1,2-Dihydronaphthalene-1,2-diol dehydrogenase (EC 1.3.1.20), encoded by IscW_ISCW009997.
- H(+) + 4-(N-nitrosomethylamino)-1-(3-pyridyl)butan-1-one + NADPH ⇌ 4-(Methylnitrosamino)-1-(3-pyridyl)-1-butanol + NADP(+) in the intracellular. carbonyl reductase (EC 1.1.1.146, 1.1.1.184, 1.3.1.20), encoded by IscW_ISCW014791.